One subsystem of Gut microbiome atlas model msp_1053, a genome-scale metabolic model of unclassified Clostridiales Family XIII. Incertae Sedis (metagenomic species pangenome msp_1053): 6 reactions.
The model file names no subsystems; reactions are grouped by the subsystem or pathway that their identifiers have in BiGG, VMH, KEGG or MetaCyc, so a group may be only a fragment of its pathway.

1. Tryptamine:oxygen oxidoreductase(deaminating)(flavin-containing), EC 1.4.3.4, 1.4.3.6, 1.4.3.22
   H2O + O2 + Tryptamine -> NH3 + H2O2 + Indoleacetaldehyde  (cytosol)

2. Indole-3-acetaldehyde:NAD+ oxidoreductase, EC 1.2.1.3
   H2O + NAD + Indoleacetaldehyde -> NADH + 2 H+ + Indoleacetate  (cytosol)

3. 5-Hydroxytryptamine:oxygen, EC 1.4.3.4
   H2O + O2 + Serotonin -> NH3 + H2O2 + 5-Hydroxyindoleacetaldehyde  (cytosol)

4. 5-Hydroxyindoleacetaldehyde:NAD+ oxidoreductase, EC 1.2.1.3
   H2O + NAD + 5-Hydroxyindoleacetaldehyde -> NADH + 2 H+ + 5-Hydroxyindoleacetate  (cytosol)

5. 3-Hydroxykynurenamine:oxygen, EC 1.4.3.4
   O2 + 3-Hydroxykynurenamine -> NH3 + H2O2 + Quinoline-4,8-diol  (cytosol)

6. 5-Hydroxykynurenamine:oxygen, EC 1.4.3.4
   O2 + 5-Hydroxykynurenamine -> NH3 + H2O2 + Quinoline-4,6-diol  (cytosol)

Subsystem: Tryptophan metabolism